Organism: Olea europaea
Source: MapMan bin assignment (PLAZA 5.0)

Receptor protein kinase (1):
Oeu047268.1

MapMan bin: External stimuli response > pathogen > pattern-triggered immunity (PTI) network > nematode elicitor response
Identifier: 26.9.1.3
Parent bin: External stimuli response > pathogen > pattern-triggered immunity (PTI) network
Child terms with annotated genes: External stimuli response > pathogen > pattern-triggered immunity (PTI) network > nematode elicitor response > receptor protein kinase (NILR) (1)
